Organism: Pontibacter akesuensis. Proteins placed by automatic annotation (unreviewed entries).

Other members. Genes: SAMN04487941_2789 (A0A1I7JEM4)

Pathway: UMP biosynthesis via salvage pathway (pyrimidine metabolism) in Pontibacter akesuensis.
